MapMan bin: Cytoskeleton organisation > microfilament network > actin-membrane compartment interaction > NET-type actin-membrane nexus protein families > actin-binding protein (NET4)
Species: Asparagus officinalis
Database: MapMan bin assignment (PLAZA 5.0)
Identifier: 20.2.5.1.4
Parent bin: Cytoskeleton organisation > microfilament network > actin-membrane compartment interaction > NET-type actin-membrane nexus protein families

Genes assigned to this bin (1):
- evm.TU.AsparagusV1_07.682.V1.1
